Selenocysteinyl-tRNA(Sec) biosynthesis in Anas platyrhynchos platyrhynchos

Class: Aminoacyl-tRNA biosynthesis. Proteins placed by automatic annotation (unreviewed entries).

Sub-pathway: selenocysteinyl-tRNA(Sec) from L-seryl-tRNA(Sec) (archaeal/eukaryal route)
Step 2 of 2: O-phospho-L-seryl-tRNA(Sec):L-selenocysteinyl-tRNA synthase (EC 2.9.1.2). Genes: SEPSECS (U3IR19)
  O-phospho-L-seryl-tRNA(Sec) + selenophosphate + H2O = L-selenocysteinyl-tRNA(Sec) + 2 phosphate [RHEA:25041]
